Organism: Rattus norvegicus

Ligands in cell-cell communication lists:
Cfp: listed by ConnectomeDB2025; inferred from the human pair; PMID 28480349

Receptor: Ncr1
Protein name: Natural cytotoxicity triggering receptor 1